Purine metabolism - Quillaja saponaria (soapbark tree)
KEGG pathway qsa00230
Organism: Quillaja saponaria (soapbark tree) (Eukaryotes > Plants > Eudicots > Quillaja family)
Projected from a reference pathway through KEGG orthologs, so not all of it need apply to this organism.
Class: Metabolism > Nucleotide metabolism

De novo purine biosynthesis, PRPP + glutamine => IMP (module M00048, complete in this genome):
Step 1: 5-Phospho-alpha-D-ribose 1-diphosphate + L-Glutamine => 5-Phosphoribosylamine. 5-Phosphoribosylamine + Diphosphate + L-Glutamate <=> L-Glutamine + 5-Phospho-alpha-D-ribose 1-diphosphate + H2O (R01072, EC 2.4.2.14). Catalysed by amidophosphoribosyltransferase: O6P43_002053, O6P43_011528.
Step 2: 5-Phosphoribosylamine => 5'-Phosphoribosylglycinamide. ATP + 5-Phosphoribosylamine + Glycine <=> ADP + Orthophosphate + 5'-Phosphoribosylglycinamide (R04144, EC 6.3.4.13). Catalysed by phosphoribosylamine---glycine ligase: O6P43_031474.
Step 3: 5'-Phosphoribosylglycinamide => 5'-Phosphoribosyl-N-formylglycinamide. 10-Formyltetrahydrofolate + 5'-Phosphoribosylglycinamide <=> Tetrahydrofolate + 5'-Phosphoribosyl-N-formylglycinamide (R04325, EC 2.1.2.2). Catalysed by phosphoribosylglycinamide formyltransferase: O6P43_011987, O6P43_031311.
Step 4: 5'-Phosphoribosyl-N-formylglycinamide => 2-(Formamido)-N1-(5'-phosphoribosyl)acetamidine. ATP + 5'-Phosphoribosyl-N-formylglycinamide + L-Glutamine + H2O <=> ADP + Orthophosphate + 2-(Formamido)-N1-(5'-phosphoribosyl)acetamidine + L-Glutamate (R04463, EC 6.3.5.3). Catalysed by phosphoribosylformylglycinamidine synthase: O6P43_020633, O6P43_014348.
Step 5: 2-(Formamido)-N1-(5'-phosphoribosyl)acetamidine => Aminoimidazole ribotide. ATP + 2-(Formamido)-N1-(5'-phosphoribosyl)acetamidine <=> ADP + Orthophosphate + Aminoimidazole ribotide (R04208, EC 6.3.3.1). Catalysed by phosphoribosylformylglycinamidine cyclo-ligase: O6P43_030314, O6P43_023387.
Step 6: Aminoimidazole ribotide => 5-Carboxyamino-1-(5-phospho-D-ribosyl)imidazole. Reaction R07404. No gene is listed for this step.
Step 7: 5-Carboxyamino-1-(5-phospho-D-ribosyl)imidazole <=> 1-(5-Phospho-D-ribosyl)-5-amino-4-imidazolecarboxylate. Reaction R07405. No gene is listed for this step.
  Alternative to steps 6-7: Aminoimidazole ribotide <=> 1-(5-Phospho-D-ribosyl)-5-amino-4-imidazolecarboxylate. 1-(5-Phospho-D-ribosyl)-5-amino-4-imidazolecarboxylate <=> Aminoimidazole ribotide + CO2 (R04209, EC 4.1.1.21). Catalysed by phosphoribosylaminoimidazole carboxylase: O6P43_007650, O6P43_011231.
Step 8: 1-(5-Phospho-D-ribosyl)-5-amino-4-imidazolecarboxylate <=> 1-(5'-Phosphoribosyl)-5-amino-4-(N-succinocarboxamide)-imidazole. ATP + 1-(5-Phospho-D-ribosyl)-5-amino-4-imidazolecarboxylate + L-Aspartate <=> ADP + Orthophosphate + 1-(5'-Phosphoribosyl)-5-amino-4-(N-succinocarboxamide)-imidazole (R04591, EC 6.3.2.6). Catalysed by phosphoribosylaminoimidazole-succinocarboxamide synthase: O6P43_019592, O6P43_015355.
Step 9: 1-(5'-Phosphoribosyl)-5-amino-4-(N-succinocarboxamide)-imidazole <=> 1-(5'-Phosphoribosyl)-5-amino-4-imidazolecarboxamide. 1-(5'-Phosphoribosyl)-5-amino-4-(N-succinocarboxamide)-imidazole <=> Fumarate + 1-(5'-Phosphoribosyl)-5-amino-4-imidazolecarboxamide (R04559, EC 4.3.2.2). Catalysed by adenylosuccinate lyase: O6P43_001198.
Step 10: 1-(5'-Phosphoribosyl)-5-amino-4-imidazolecarboxamide => 1-(5'-Phosphoribosyl)-5-formamido-4-imidazolecarboxamide. 10-Formyltetrahydrofolate + 1-(5'-Phosphoribosyl)-5-amino-4-imidazolecarboxamide <=> Tetrahydrofolate + 1-(5'-Phosphoribosyl)-5-formamido-4-imidazolecarboxamide (R04560, EC 2.1.2.3). Catalysed by phosphoribosylaminoimidazolecarboxamide formyltransferase / IMP cyclohydrolase: O6P43_029733.
Step 11: 1-(5'-Phosphoribosyl)-5-formamido-4-imidazolecarboxamide <=> IMP. IMP + H2O <=> 1-(5'-Phosphoribosyl)-5-formamido-4-imidazolecarboxamide (R01127, EC 3.5.4.10). Catalysed by phosphoribosylaminoimidazolecarboxamide formyltransferase / IMP cyclohydrolase: O6P43_029733.

Guanine ribonucleotide biosynthesis, IMP => GDP,GTP (module M00050, complete in this genome):
Step 1: IMP => Xanthosine 5'-phosphate. IMP + NAD+ + H2O <=> Xanthosine 5'-phosphate + NADH + H+ (R01130, EC 1.1.1.205). Catalysed by IMP dehydrogenase: O6P43_001253, O6P43_001256, O6P43_001258, O6P43_029402.
Step 2: Xanthosine 5'-phosphate => GMP. ATP + Xanthosine 5'-phosphate + Ammonia <=> AMP + Diphosphate + GMP (R01230, EC 6.3.5.2). Catalysed by GMP synthase (glutamine-hydrolysing): O6P43_034251, O6P43_024174. Alternatively: ATP + Xanthosine 5'-phosphate + L-Glutamine + H2O <=> AMP + Diphosphate + GMP + L-Glutamate (R01231, EC 6.3.5.2). Catalysed by GMP synthase (glutamine-hydrolysing): O6P43_034251, O6P43_024174.
Step 3: GMP <=> GDP. ATP + GMP <=> ADP + GDP (R00332, EC 2.7.4.8). Catalysed by guanylate kinase: O6P43_010153, O6P43_003450, O6P43_021644, O6P43_006530.
Step 4: GDP <=> GTP. ATP + GDP <=> ADP + GTP (R00330, EC 2.7.4.6). Catalysed by nucleoside-diphosphate kinase: O6P43_034346, O6P43_024046, O6P43_017217, O6P43_001548, O6P43_030769, O6P43_022587.

Adenine ribonucleotide biosynthesis, IMP => ADP,ATP (module M00049, complete in this genome):
Step 1: IMP => N6-(1,2-Dicarboxyethyl)-AMP. GTP + IMP + L-Aspartate <=> GDP + Orthophosphate + N6-(1,2-Dicarboxyethyl)-AMP (R01135, EC 6.3.4.4). Catalysed by adenylosuccinate synthase: O6P43_026764.
Step 2: N6-(1,2-Dicarboxyethyl)-AMP => AMP. N6-(1,2-Dicarboxyethyl)-AMP <=> Fumarate + AMP (R01083, EC 4.3.2.2). Catalysed by adenylosuccinate lyase: O6P43_001198.
Step 3: AMP <=> ADP. ATP + AMP <=> 2 ADP (R00127, EC 2.7.4.3). Catalysed by adenylate kinase: O6P43_034464, O6P43_023992, O6P43_017647, O6P43_008823, O6P43_027252, O6P43_010346, O6P43_030745, O6P43_004798, O6P43_022571, O6P43_006719; adenylate kinase: O6P43_020874, O6P43_014617.
Step 4: ADP <=> ATP. ATP + NDP <=> ADP + Nucleoside triphosphate (R00331, EC 2.7.4.6). Catalysed by nucleoside-diphosphate kinase: O6P43_034346, O6P43_024046, O6P43_017217, O6P43_001548, O6P43_030769, O6P43_022587.

Deoxyribonucleotide biosynthesis, ADP/GDP/CDP/UDP => dATP/dGTP/dCTP/dUTP (module M00053, complete in this genome):
Step 1: ADP => dADP. dADP + Thioredoxin disulfide + H2O <=> Thioredoxin + ADP (R02017, EC 1.17.4.1). Catalysed by ribonucleoside-diphosphate reductase subunit M1: O6P43_023312; ribonucleoside-diphosphate reductase subunit M2: O6P43_008765, O6P43_003446, O6P43_004869, O6P43_021640.
Step 2: dADP <=> dATP. ATP + dADP <=> ADP + dATP (R01137, EC 2.7.4.6). Catalysed by nucleoside-diphosphate kinase: O6P43_034346, O6P43_024046, O6P43_017217, O6P43_001548, O6P43_030769, O6P43_022587.
Step 3: New starting compound: GDP => dGDP. dGDP + Thioredoxin disulfide + H2O <=> GDP + Thioredoxin (R02019, EC 1.17.4.1). Catalysed by ribonucleoside-diphosphate reductase subunit M1: O6P43_023312; ribonucleoside-diphosphate reductase subunit M2: O6P43_008765, O6P43_003446, O6P43_004869, O6P43_021640.
Step 4: dGDP <=> dGTP. ATP + dGDP <=> ADP + dGTP (R01857, EC 2.7.4.6). Catalysed by nucleoside-diphosphate kinase: O6P43_034346, O6P43_024046, O6P43_017217, O6P43_001548, O6P43_030769, O6P43_022587.
Step 5: New starting compound: CDP => dCDP. dCDP + Thioredoxin disulfide + H2O <=> Thioredoxin + CDP (R02024, EC 1.17.4.1). Catalysed by ribonucleoside-diphosphate reductase subunit M1: O6P43_023312; ribonucleoside-diphosphate reductase subunit M2: O6P43_008765, O6P43_003446, O6P43_004869, O6P43_021640.
Step 6: dCDP => dCTP. ATP + dCDP <=> ADP + dCTP (R02326, EC 2.7.4.6). Catalysed by nucleoside-diphosphate kinase: O6P43_034346, O6P43_024046, O6P43_017217, O6P43_001548, O6P43_030769, O6P43_022587.
Step 7: New starting compound: UDP => dUDP. dUDP + Thioredoxin disulfide + H2O <=> Thioredoxin + UDP (R02018, EC 1.17.4.1). Catalysed by ribonucleoside-diphosphate reductase subunit M1: O6P43_023312; ribonucleoside-diphosphate reductase subunit M2: O6P43_008765, O6P43_003446, O6P43_004869, O6P43_021640.
Step 8: dUDP => dUTP. ATP + dUDP <=> ADP + dUTP (R02331, EC 2.7.4.6). Catalysed by nucleoside-diphosphate kinase: O6P43_034346, O6P43_024046, O6P43_017217, O6P43_001548, O6P43_030769, O6P43_022587.

Adenine ribonucleotide degradation, AMP => Urate (module M00958, partly present):
Step 1: AMP => IMP. AMP + H2O <=> IMP + Ammonia (R00181, EC 3.5.4.6). Catalysed by AMP deaminase: O6P43_016585, O6P43_025400, O6P43_026247, O6P43_033073.
Step 2: IMP => Inosine. IMP + H2O <=> Inosine + Orthophosphate (R01126, EC 3.1.3.5). Catalysed by 5'/3'-nucleotidase: O6P43_027601, O6P43_018328, O6P43_002741, O6P43_003372, O6P43_021574.
Step 3: From the substrate of step 1: AMP => Adenosine. AMP + H2O <=> Adenosine + Orthophosphate (R00183, EC 3.1.3.5). Catalysed by 5'/3'-nucleotidase: O6P43_027601, O6P43_018328, O6P43_002741, O6P43_003372, O6P43_021574.
Step 4: Adenosine => Inosine. Reaction R01560. No gene is listed for this step.
Step 5: Inosine <=> Hypoxanthine. Reaction R01863. No gene is listed for this step.
Step 6: Hypoxanthine => Xanthine. Hypoxanthine + NAD+ + H2O <=> Xanthine + NADH + H+ (R01768, EC 1.17.1.4). Catalysed by xanthine dehydrogenase/oxidase: O6P43_000137, O6P43_000138. Alternatively: Hypoxanthine + Oxygen + H2O <=> Xanthine + Hydrogen peroxide (R01769, EC 1.17.3.2). Catalysed by xanthine dehydrogenase/oxidase: O6P43_000137, O6P43_000138.
Step 7: Xanthine => Urate. Xanthine + NAD+ + H2O <=> Urate + NADH + H+ (R02103, EC 1.17.1.4). Catalysed by xanthine dehydrogenase/oxidase: O6P43_000137, O6P43_000138. Alternatively: Xanthine + H2O + Oxygen <=> Urate + Hydrogen peroxide (R02107, EC 1.17.3.2). Catalysed by xanthine dehydrogenase/oxidase: O6P43_000137, O6P43_000138.

Purine degradation, xanthine => urea (module M00546, partly present):
Step 1: Xanthine => Urate. Reaction R02103 (O6P43_000137, O6P43_000138), as in step 7 of module M00958. Alternatively: Reaction R02107 (O6P43_000137, O6P43_000138), as in step 7 of module M00958.
Step 2: Urate => 5-Hydroxyisourate. Urate + Oxygen + H2O <=> 5-Hydroxyisourate + Hydrogen peroxide (R02106, EC 1.7.3.3). Catalysed by urate oxidase: O6P43_008805.
Step 3: 5-Hydroxyisourate => 5-Hydroxy-2-oxo-4-ureido-2,5-dihydro-1H-imidazole-5-carboxylate. 5-Hydroxyisourate + H2O <=> 5-Hydroxy-2-oxo-4-ureido-2,5-dihydro-1H-imidazole-5-carboxylate (R06601, EC 3.5.2.17). Catalysed by 5-hydroxyisourate hydrolase / 2-oxo-4-hydroxy-4-carboxy-5-ureidoimidazoline decarboxylase: O6P43_026836, O6P43_013974; hydroxyisourate hydrolase: O6P43_007169, O6P43_010773.
Step 4: 5-Hydroxy-2-oxo-4-ureido-2,5-dihydro-1H-imidazole-5-carboxylate => (S)-Allantoin. 5-Hydroxy-2-oxo-4-ureido-2,5-dihydro-1H-imidazole-5-carboxylate <=> (S)-Allantoin + CO2 (R06604, EC 4.1.1.97). Catalysed by 5-hydroxyisourate hydrolase / 2-oxo-4-hydroxy-4-carboxy-5-ureidoimidazoline decarboxylase: O6P43_026836, O6P43_013974.
Step 5: (S)-Allantoin <=> Allantoate. (S)-Allantoin + H2O <=> Allantoate (R02425, EC 3.5.2.5). Catalysed by allantoinase: O6P43_031829.
Step 6: Allantoate <=> Urea. Reaction R02422. No gene is listed for this step.

Further reactions:
  GMP => Guanosine. GMP + H2O <=> Guanosine + Orthophosphate (R01227, EC 3.1.3.5). Catalysed by 5'/3'-nucleotidase: O6P43_027601, O6P43_018328, O6P43_002741, O6P43_003372, O6P43_021574.
  D-Ribose 5-phosphate => 5-Phospho-alpha-D-ribose 1-diphosphate. ATP + D-Ribose 5-phosphate <=> AMP + 5-Phospho-alpha-D-ribose 1-diphosphate (R01049, EC 2.7.6.1). Catalysed by ribose-phosphate pyrophosphokinase: O6P43_033993, O6P43_024460, O6P43_026846.
  1-(5'-Phosphoribosyl)-5-amino-4-imidazolecarboxamide <=> 5-Amino-4-imidazolecarboxyamide. 1-(5'-Phosphoribosyl)-5-amino-4-imidazolecarboxamide + Diphosphate <=> 5-Amino-4-imidazolecarboxyamide + 5-Phospho-alpha-D-ribose 1-diphosphate (R04378, EC 2.4.2.7). Catalysed by adenine phosphoribosyltransferase: O6P43_024317, O6P43_019002, O6P43_019455, O6P43_015705, O6P43_015997.
  Hypoxanthine => IMP. IMP + Diphosphate <=> Hypoxanthine + 5-Phospho-alpha-D-ribose 1-diphosphate (R01132, EC 2.4.2.8). Catalysed by hypoxanthine phosphoribosyltransferase: O6P43_008046, O6P43_004139.
  dAMP <=> dADP. ATP + dAMP <=> ADP + dADP (R01547, EC 2.7.4.3). Catalysed by adenylate kinase: O6P43_034464, O6P43_023992, O6P43_017647, O6P43_008823, O6P43_027252, O6P43_010346, O6P43_030745, O6P43_004798, O6P43_022571, O6P43_006719; adenylate kinase: O6P43_020874, O6P43_014617.
  dAMP <=> Deoxyadenosine. dAMP + H2O <=> Deoxyadenosine + Orthophosphate (R02088, EC 3.1.3.5, 3.1.3.89). Catalysed by 5'/3'-nucleotidase: O6P43_027601, O6P43_018328, O6P43_002741, O6P43_003372, O6P43_021574; 5'-deoxynucleotidase: O6P43_002944, O6P43_032822.
  Adenine => 8-Hydroxyadenine. Adenine + NAD+ + H2O <=> 8-Hydroxyadenine + NADH + H+ (R12987, EC 1.17.1.4). Catalysed by xanthine dehydrogenase/oxidase: O6P43_000137, O6P43_000138.
  8-Hydroxyadenine => 2,8-Dihydroxyadenine. 8-Hydroxyadenine + NAD+ + H2O <=> 2,8-Dihydroxyadenine + NADH + H+ (R12988, EC 1.17.1.4). Catalysed by xanthine dehydrogenase/oxidase: O6P43_000137, O6P43_000138.
  8-Hydroxyadenine => 2,8-Dihydroxyadenine. 8-Hydroxyadenine + H2O + Oxygen <=> 2,8-Dihydroxyadenine + Hydrogen peroxide (R12990, EC 1.17.3.2). Catalysed by xanthine dehydrogenase/oxidase: O6P43_000137, O6P43_000138.
  Adenine => 8-Hydroxyadenine. Adenine + H2O + Oxygen <=> 8-Hydroxyadenine + Hydrogen peroxide (R12989, EC 1.17.3.2). Catalysed by xanthine dehydrogenase/oxidase: O6P43_000137, O6P43_000138.
  AMP <=> Adenine. AMP + Diphosphate <=> Adenine + 5-Phospho-alpha-D-ribose 1-diphosphate (R00190, EC 2.4.2.7). Catalysed by adenine phosphoribosyltransferase: O6P43_024317, O6P43_019002, O6P43_019455, O6P43_015705, O6P43_015997.
  Adenosine <=> AMP. ATP + Adenosine <=> ADP + AMP (R00185, EC 2.7.1.20). Catalysed by adenosine kinase: O6P43_005024.
  Xanthine => Xanthosine 5'-phosphate. Xanthosine 5'-phosphate + Diphosphate <=> Xanthine + 5-Phospho-alpha-D-ribose 1-diphosphate (R02142, EC 2.4.2.8). Catalysed by hypoxanthine phosphoribosyltransferase: O6P43_008046, O6P43_004139.
  Xanthosine 5'-phosphate => Xanthosine. Xanthosine 5'-phosphate + H2O <=> Xanthosine + Orthophosphate (R02719, EC 3.1.3.5). Catalysed by 5'/3'-nucleotidase: O6P43_027601, O6P43_018328, O6P43_002741, O6P43_003372, O6P43_021574.
  Allantoate => (S)-Ureidoglycine. Allantoate + H2O <=> (S)-Ureidoglycine + Ammonia + CO2 (R02423, EC 3.5.3.9). Catalysed by allantoate deiminase: O6P43_013389.
  (S)-Ureidoglycine => (S)-Ureidoglycolate. (S)-Ureidoglycine + H2O <=> (S)-Ureidoglycolate + Ammonia (R05554, EC 3.5.3.26). Catalysed by (S)-ureidoglycine aminohydrolase: O6P43_024418.
  (S)-Ureidoglycolate <=> Ammonia + CO2 + Glyoxylate. (S)-Ureidoglycolate + H2O <=> Glyoxylate + 2 Ammonia + CO2 (R00469, EC 3.5.1.116). Catalysed by ureidoglycolate amidohydrolase: O6P43_021470.
  Urea => HCO3- + Ammonia. Urea + 2 H2O <=> HCO3- + 2 Ammonia (R13420, EC 3.5.1.5). Catalysed by urease: O6P43_030575.
  ADP => AMP. ADP + H2O <=> AMP + Orthophosphate (R00122, EC 3.6.1.5). Catalysed by apyrase: O6P43_025465, O6P43_033016; apyrase: O6P43_009796, O6P43_006143.
  P1,P4-Bis(5'-adenosyl)tetraphosphate => ATP. P1,P4-Bis(5'-adenosyl)tetraphosphate + H2O <=> ATP + AMP (R00184, EC 3.6.1.17). Catalysed by bis(5'-nucleosidyl)-tetraphosphatase: O6P43_025837, O6P43_032604.
  ATP => ADP. ATP + H2O <=> ADP + Orthophosphate (R00086, EC 3.6.1.15, 3.6.1.5). Catalysed by apyrase: O6P43_025465, O6P43_033016; nucleoside-triphosphatase: O6P43_033514; apyrase: O6P43_009796, O6P43_006143.
  ATP => AMP. ATP + H2O <=> AMP + Diphosphate (R00087, EC 3.6.1.9). Catalysed by ectonucleotide pyrophosphatase/phosphodiesterase family member 1/3: O6P43_003901.
  Guanine => GMP. GMP + Diphosphate <=> Guanine + 5-Phospho-alpha-D-ribose 1-diphosphate (R01229, EC 2.4.2.8). Catalysed by hypoxanthine phosphoribosyltransferase: O6P43_008046, O6P43_004139.
  GDP => GMP. GDP + H2O <=> GMP + Orthophosphate (R00328, EC 3.6.1.5). Catalysed by apyrase: O6P43_025465, O6P43_033016; apyrase: O6P43_009796, O6P43_006143.
  dGTP => dGMP. dGTP + H2O <=> dGMP + Diphosphate (R01855, EC 3.6.1.-). Catalysed by XTP/dITP diphosphohydrolase: O6P43_003055.
  dGMP <=> Deoxyguanosine. dGMP + H2O <=> Deoxyguanosine + Orthophosphate (R01968, EC 3.1.3.5, 3.1.3.89). Catalysed by 5'/3'-nucleotidase: O6P43_027601, O6P43_018328, O6P43_002741, O6P43_003372, O6P43_021574; 5'-deoxynucleotidase: O6P43_002944, O6P43_032822.
  dGMP <=> dGDP. ATP + dGMP <=> ADP + dGDP (R02090, EC 2.7.4.8). Catalysed by guanylate kinase: O6P43_010153, O6P43_003450, O6P43_021644, O6P43_006530.
  N6-Succino-2-amino-2'-deoxyadenylate => dZMP. N6-Succino-2-amino-2'-deoxyadenylate <=> dZMP + Fumarate (R12851, EC 4.3.2.2). Catalysed by adenylosuccinate lyase: O6P43_001198.
  dZMP => dZDP. dZMP + ATP <=> dZDP + ADP (R12852, EC 2.7.4.8). Catalysed by guanylate kinase: O6P43_010153, O6P43_003450, O6P43_021644, O6P43_006530.
  dZDP => dZTP. dZDP + ATP <=> dZTP + ADP (R12853, EC 2.7.4.6). Catalysed by nucleoside-diphosphate kinase: O6P43_034346, O6P43_024046, O6P43_017217, O6P43_001548, O6P43_030769, O6P43_022587.
  GTP => GDP. GTP + H2O <=> GDP + Orthophosphate (R00335, EC 3.6.1.5). Catalysed by apyrase: O6P43_025465, O6P43_033016; apyrase: O6P43_009796, O6P43_006143.
  GTP => GMP. GTP + H2O <=> GMP + Diphosphate (R00426, EC 3.6.1.9). Catalysed by ectonucleotide pyrophosphatase/phosphodiesterase family member 1/3: O6P43_003901.
  GTP => Guanosine 3'-diphosphate 5'-triphosphate. ATP + GTP <=> AMP + Guanosine 3'-diphosphate 5'-triphosphate (R00429, EC 2.7.6.5). Catalysed by GTP pyrophosphokinase: O6P43_007203, O6P43_010810, O6P43_027543, O6P43_018406, O6P43_021938.
  Guanosine 3'-diphosphate 5'-triphosphate <=> Guanosine 3',5'-bis(diphosphate). Guanosine 3'-diphosphate 5'-triphosphate + H2O <=> Guanosine 3',5'-bis(diphosphate) + Orthophosphate (R03409, EC 3.6.1.11). Catalysed by exopolyphosphatase: O6P43_032293.
  GTP => P1,P4-Bis(5'-guanosyl) tetraphosphate. P1,P4-Bis(5'-guanosyl) tetraphosphate + H2O <=> GTP + GMP (R01232, EC 3.6.1.17). Catalysed by bis(5'-nucleosidyl)-tetraphosphatase: O6P43_025837, O6P43_032604.
  P1,P3-Bis(5'-adenosyl) triphosphate => ADP. P1,P3-Bis(5'-adenosyl) triphosphate + H2O <=> ADP + AMP (R00187, EC 3.6.1.29). Catalysed by bis(5'-adenosyl)-triphosphatase: O6P43_014184.
  ITP => IDP. ITP + H2O <=> IDP + Orthophosphate (R00719, EC 3.6.1.5). Catalysed by apyrase: O6P43_025465, O6P43_033016; apyrase: O6P43_009796, O6P43_006143.
  IDP <=> ITP. ATP + IDP <=> ADP + ITP (R00722, EC 2.7.4.6). Catalysed by nucleoside-diphosphate kinase: O6P43_034346, O6P43_024046, O6P43_017217, O6P43_001548, O6P43_030769, O6P43_022587.
  ITP => IMP. ITP + H2O <=> IMP + Diphosphate (R00720, EC 3.6.1.66). Catalysed by XTP/dITP diphosphohydrolase: O6P43_003055.
  IDP => IMP. IDP + H2O <=> IMP + Orthophosphate (R00961, EC 3.6.1.5). Catalysed by apyrase: O6P43_025465, O6P43_033016; apyrase: O6P43_009796, O6P43_006143.
  ADP-ribose => D-Ribose 5-phosphate. ADP-ribose + H2O <=> AMP + D-Ribose 5-phosphate (R01054, EC 3.6.1.13, 3.6.1.53). Catalysed by manganese-dependent ADP-ribose/CDP-alcohol diphosphatase: O6P43_030818, O6P43_022644; ADP-ribose/FAD diphosphatase: O6P43_005832; ADP-ribose/NAD+ diphosphatase: O6P43_012046, O6P43_013545, O6P43_020712, O6P43_014460, O6P43_031382.
  ADP-ribose => alpha-D-Ribose 1-phosphate. ADP-ribose + H2O <=> alpha-D-Ribose 1-phosphate + AMP (R01885, EC 3.6.1.21). Catalysed by ADP-sugar diphosphatase: O6P43_034169.
  alpha-D-Ribose 1-phosphate <=> D-Ribose 5-phosphate (R01057, EC 5.4.2.2). Catalysed by phosphoglucomutase: O6P43_008291, O6P43_025881, O6P43_032529, O6P43_032534.
  P1,P4-Bis(5'-xanthosyl) tetraphosphate => XTP. P1,P4-Bis(5'-xanthosyl) tetraphosphate + H2O <=> XTP + Xanthosine 5'-phosphate (R02805, EC 3.6.1.17). Catalysed by bis(5'-nucleosidyl)-tetraphosphatase: O6P43_025837, O6P43_032604.
  XTP => Xanthosine 5'-phosphate. XTP + H2O <=> Xanthosine 5'-phosphate + Diphosphate (R02720, EC 3.6.1.66). Catalysed by XTP/dITP diphosphohydrolase: O6P43_003055.
  dIDP <=> dITP. ATP + dIDP <=> ADP + dITP (R03530, EC 2.7.4.6). Catalysed by nucleoside-diphosphate kinase: O6P43_034346, O6P43_024046, O6P43_017217, O6P43_001548, O6P43_030769, O6P43_022587.
  dITP => 2'-Deoxyinosine 5'-phosphate. dITP + H2O <=> 2'-Deoxyinosine 5'-phosphate + Diphosphate (R03531, EC 3.6.1.66). Catalysed by XTP/dITP diphosphohydrolase: O6P43_003055.
  3'-AMP => Adenosine. 3'-AMP + H2O <=> Adenosine + Orthophosphate (R01562, EC 3.1.3.6). Catalysed by 5'/3'-nucleotidase: O6P43_027601, O6P43_018328, O6P43_002741, O6P43_003372, O6P43_021574.
  Guanosine 3'-phosphate => Guanosine. Guanosine 3'-phosphate + H2O <=> Guanosine + Orthophosphate (R02148, EC 3.1.3.6). Catalysed by 5'/3'-nucleotidase: O6P43_027601, O6P43_018328, O6P43_002741, O6P43_003372, O6P43_021574.
  Sulfate => Adenylyl sulfate. ATP + Sulfate <=> Diphosphate + Adenylyl sulfate (R00529, EC 2.7.7.4). Catalysed by 3'-phosphoadenosine 5'-phosphosulfate synthase: O6P43_003307, O6P43_003436, O6P43_021517, O6P43_021629.
  Adenylyl sulfate => 3'-Phosphoadenylyl sulfate. ATP + Adenylyl sulfate <=> ADP + 3'-Phosphoadenylyl sulfate (R00509, EC 2.7.1.25). Catalysed by adenylylsulfate kinase: O6P43_033910, O6P43_024549, O6P43_009852, O6P43_011821; 3'-phosphoadenosine 5'-phosphosulfate synthase: O6P43_003307, O6P43_003436, O6P43_021517, O6P43_021629.

Compounds on the reference map, across all species:
ATP; ADP; CO2; Ammonia; AMP; GDP; Glycine; DNA; GTP; RNA; Glyoxylate; 3'-Phosphoadenylyl sulfate; Adenosine 3',5'-bisphosphate; Sulfate; L-Glutamine; ITP; Urea; IDP; D-Ribose 5-phosphate; 5-Phospho-alpha-D-ribose 1-diphosphate; IMP; dATP; GMP; Adenine; Carbamoyl phosphate; dADP; Oxalate; Adenosine; Adenylyl sulfate; Guanine; Hypoxanthine; dGTP; HCO3-; Inosine; ADP-ribose; Deoxyguanosine; dAMP; dGDP; dGMP; Urate; Xanthine; Guanosine; Allantoate; Deoxyadenosine; 3',5'-Cyclic AMP; (S)-Ureidoglycolate; alpha-D-Ribose 1-phosphate; Xanthosine 5'-phosphate; XTP; Oxalureate; 3',5'-Cyclic GMP; Guanosine 3',5'-bis(diphosphate); P1,P4-Bis(5'-adenosyl)tetraphosphate; P1,P4-Bis(5'-guanosyl) tetraphosphate; dIDP; dITP; 3'-AMP; Oxamate; Xanthosine; (S)-Ureidoglycine; (R)(-)-Allantoin; (S)-Allantoin; 2',3'-Cyclic AMP; N-Formiminoglycine; 5-Phosphoribosylamine; Aminoimidazole ribotide; Adenosine tetraphosphate; Inosine 5'-tetraphosphate; N6-(1,2-Dicarboxyethyl)-AMP; 5'-Phosphoribosylglycinamide; 5-Amino-4-imidazolecarboxyamide; 5'-Phosphoribosyl-N-formylglycinamide; P1,P4-Bis(5'-xanthosyl) tetraphosphate; Guanosine 3'-diphosphate 5'-triphosphate; 2-(Formamido)-N1-(5'-phosphoribosyl)acetamidine; 1-(5'-Phosphoribosyl)-5-amino-4-imidazolecarboxamide; 1-(5'-Phosphoribosyl)-5-formamido-4-imidazolecarboxamide; 1-(5-Phospho-D-ribosyl)-5-amino-4-imidazolecarboxylate; 1-(5'-Phosphoribosyl)-5-amino-4-(N-succinocarboxamide)-imidazole; 5-Aminoimidazole; Deoxyinosine; Urate-3-ribonucleoside; 5-Ureido-4-imidazole carboxylate; 5-Amino-4-imidazole carboxylate; Acetyl adenylate; Guanosine 3'-phosphate; 2',3'-Cyclic GMP; Imidazolone; 2'-Deoxyinosine 5'-phosphate; P1,P3-Bis(5'-adenosyl) triphosphate; 5'-Benzoylphosphoadenosine; 5'-Butyrylphosphoinosine; 5-Hydroxyisourate; 5-Hydroxy-2-oxo-4-ureido-2,5-dihydro-1H-imidazole-5-carboxylate; 5-Carboxyamino-1-(5-phospho-D-ribosyl)imidazole; N6-Succino-2-amino-2'-deoxyadenylate; dZMP; dZDP; dZTP; 8-Hydroxyadenine; 2,8-Dihydroxyadenine

Modules complete in this genome:
  De novo purine biosynthesis, PRPP + glutamine => IMP (M00048)
  Adenine ribonucleotide biosynthesis, IMP => ADP,ATP (M00049)
  Guanine ribonucleotide biosynthesis, IMP => GDP,GTP (M00050)
  Deoxyribonucleotide biosynthesis, ADP/GDP/CDP/UDP => dATP/dGTP/dCTP/dUTP (M00053)
  PRPP biosynthesis, ribose-5P => PRPP (M00005)

Related pathways:
  Pentose phosphate pathway; Arginine biosynthesis; Alanine, aspartate and glutamate metabolism; Glycine, serine and threonine metabolism; Histidine metabolism; Glyoxylate and dicarboxylate metabolism; Thiamine metabolism; Riboflavin metabolism; Folate biosynthesis
